# Selenocompound metabolism - Lactococcus lactis subsp. lactis NCDO 2118
KEGG pathway llx00450
Organism: Lactococcus lactis subsp. lactis NCDO 2118 (Prokaryotes > Bacteria > Bacilli > Lactococcus)
Derived from the reference map by orthology, which does not show that the pathway is active here.
Class: Metabolism > Metabolism of other amino acids

Reactions:
- L-Selenocysteine => L-Alanine + Hydrogen selenide. L-Selenocysteine + Reduced acceptor <=> Hydrogen selenide + L-Alanine + Acceptor (R03599, EC 4.4.1.16). Catalysed by cysteine desulfurase / selenocysteine lyase: yseI (NCDO2118_1897).
- L-Selenocysteine => L-Selenocystathionine. O-Phosphorylhomoserine + L-Selenocysteine <=> L-Selenocystathionine + Orthophosphate (R04944, EC 2.5.1.48). Catalysed by cystathionine gamma-synthase: metB (NCDO2118_2038).
- L-Selenocystathionine => Selenohomocysteine. L-Selenocystathionine + H2O <=> Selenohomocysteine + Ammonia + Pyruvate (R04941, EC 4.4.1.13). Catalysed by cysteine-S-conjugate beta-lyase: metC (NCDO2118_0797); cysteine-S-conjugate beta-lyase: ytjE (NCDO2118_2037).
- Selenohomocysteine => L-Selenomethionine. Selenohomocysteine + 5-Methyltetrahydropteroyltri-L-glutamate <=> L-Selenomethionine + Tetrahydropteroyltri-L-glutamate (R09365, EC 2.1.1.14). Catalysed by 5-methyltetrahydropteroyltriglutamate--homocysteine methyltransferase: metE2 (NCDO2118_1284).
- L-Selenomethionine => Selenomethionyl-tRNA(Met). ATP + L-Selenomethionine + tRNA(Met) <=> AMP + Diphosphate + Selenomethionyl-tRNA(Met) (R04773, EC 6.1.1.10). Catalysed by methionyl-tRNA synthetase: metG (NCDO2118_0807).
- L-Selenocysteine => L-Selenocystathionine. O-Succinyl-L-homoserine + L-Selenocysteine <=> L-Selenocystathionine + Succinate (R04946, EC 2.5.1.48). Catalysed by cystathionine gamma-synthase: metB.
- Selenite => Hydrogen selenide. Hydrogen selenide + 3 NADP+ + 3 H2O <=> Selenite + 3 NADPH + 5 H+ (R03596, EC 1.8.1.9). Catalysed by thioredoxin reductase (NADPH): trxB1 (NCDO2118_1005).
- Methylselenic acid => Methaneselenol. 2 NADPH + 2 H+ + Methylselenic acid <=> 2 NADP+ + 2 H2O + Methaneselenol (R09372, EC 1.8.1.9). Catalysed by thioredoxin reductase (NADPH): trxB1.
